Polypeptide chain elongation in Bifidobacterium scaligerum

Class: Protein biosynthesis. Proteins placed by automatic annotation (unreviewed entries).

Other members. Genes: efp (CUU80_04630, A0A2M9HS01)
